A KEGG organism pathway
Organism: Rhizobium hidalgonense (Prokaryotes > Bacteria > Alphaproteobacteria > Rhizobium)
Genes are placed on KEGG's reference pathway by orthology. The organism may not use every step.

## Reaction sequence 1
Step 1: L-Tyrosine <=> 3-(4-Hydroxyphenyl)pyruvate. L-Tyrosine + 2-Oxoglutarate <=> 3-(4-Hydroxyphenyl)pyruvate + L-Glutamate (R00734, EC 2.6.1.1, 2.6.1.57, 2.6.1.9). Catalysed by aspartate aminotransferase: FFM81_022160, FFM81_006175; histidinol-phosphate aminotransferase: FFM81_000440, FFM81_001855, FFM81_014280; aromatic-amino-acid transaminase: FFM81_023900.
Step 2: 3-(4-Hydroxyphenyl)pyruvate => Homogentisate. 3-(4-Hydroxyphenyl)pyruvate + Oxygen <=> Homogentisate + CO2 (R02521, EC 1.13.11.27). Catalysed by 4-hydroxyphenylpyruvate dioxygenase: hppD (FFM81_012350).
Step 3: Homogentisate => 4-Maleylacetoacetate. Homogentisate + Oxygen <=> 4-Maleylacetoacetate (R02519, EC 1.13.11.5). Catalysed by homogentisate 1,2-dioxygenase: FFM81_012345, FFM81_027515.
Step 4: 4-Maleylacetoacetate <=> 4-Fumarylacetoacetate (R03181, EC 5.2.1.2). Catalysed by maleylacetoacetate isomerase: maiA (FFM81_012335), maiA (FFM81_027520).
Step 5: 4-Fumarylacetoacetate => Acetoacetate + Fumarate. Acetoacetate + Fumarate <=> 4-Fumarylacetoacetate + H2O (R01364, EC 3.7.1.2). Catalysed by fumarylacetoacetase: fahA (FFM81_027510); fumarylacetoacetate (FAA) hydrolase: FFM81_012340.

## Further reactions
  5-Carboxymethyl-2-hydroxymuconate <=> 5-Carboxy-2-oxohept-3-enedioate (R04379, EC 5.3.3.10). Catalysed by 5-carboxymethyl-2-hydroxymuconate isomerase: FFM81_009865.
  Tyramine => 4-Hydroxyphenylacetaldehyde. Tyramine + H2O + Oxygen <=> 4-Hydroxyphenylacetaldehyde + Ammonia + Hydrogen peroxide (R02382, EC 1.4.3.4). Catalysed by monoamine oxidase: FFM81_029835.
  3-Fumarylpyruvate => Pyruvate + Fumarate. 3-Fumarylpyruvate + H2O <=> Fumarate + Pyruvate (R01085, EC 3.7.1.20). Catalysed by fumarylpyruvate hydrolase: FFM81_007620.
  4-Hydroxyphenylacetate => 3,4-Dihydroxyphenylacetate. 4-Hydroxyphenylacetate + Oxygen + NADH + H+ <=> 3,4-Dihydroxyphenylacetate + NAD+ + H2O (R02698, EC 1.14.14.9). Catalysed by 4-hydroxyphenylacetate 3-monooxygenase: FFM81_027330.
  4-Hydroxyphenylacetaldehyde => 4-Hydroxyphenylethanol. 4-Hydroxyphenylethanol + NAD+ <=> 4-Hydroxyphenylacetaldehyde + NADH + H+ (R04304, EC 1.1.1.90). Catalysed by aryl-alcohol dehydrogenase: FFM81_024605.
  2-Hydroxyhepta-2,4-dienedioate => 2,4-Dihydroxyhept-2-enedioate. 2-Hydroxyhepta-2,4-dienedioate + H2O <=> 2,4-Dihydroxyhept-2-enedioate (R06897, EC 4.2.1.-). Catalysed by 2-oxo-hept-3-ene-1,7-dioate hydratase: hpaH (FFM81_009820).
  2,4-Dihydroxyhept-2-enedioate => Succinate semialdehyde. Succinate semialdehyde + Pyruvate <=> 2,4-Dihydroxyhept-2-enedioate (R01647, EC 4.1.2.52). Catalysed by 4-hydroxy-2-oxoheptanedioate aldolase: hpaI (FFM81_009815), FFM81_029270.
  Succinate semialdehyde => Succinate. Succinate semialdehyde + NAD+ + H2O <=> Succinate + NADH + H+ (R00713, EC 1.2.1.16). Catalysed by succinate-semialdehyde dehydrogenase / glutarate-semialdehyde dehydrogenase: FFM81_022920, FFM81_020640, gabD (FFM81_022530), FFM81_022620, FFM81_024320, FFM81_025690, FFM81_032285.
  Succinate semialdehyde => Succinate. Succinate semialdehyde + NADP+ + H2O <=> Succinate + NADPH + H+ (R00714, EC 1.2.1.16, 1.2.1.79). Catalysed by succinate-semialdehyde dehydrogenase / glutarate-semialdehyde dehydrogenase: FFM81_022920, FFM81_020640, gabD, FFM81_022620, FFM81_024320, FFM81_025690, FFM81_032285.
  2-Oxohept-3-enedioate => 2,4-Dihydroxyhept-2-enedioate. 2-Oxohept-3-enedioate + H2O <=> 2,4-Dihydroxyhept-2-enedioate (R04132, EC 4.2.1.-). Catalysed by 2-oxo-hept-3-ene-1,7-dioate hydratase: hpaH.
  Dopamine => 3,4-Dihydroxyphenylacetaldehyde. Dopamine + H2O + Oxygen <=> 3,4-Dihydroxyphenylacetaldehyde + Ammonia + Hydrogen peroxide (R04300, EC 1.4.3.4). Catalysed by monoamine oxidase: FFM81_029835.
  3-Methoxytyramine => 3-Methoxy-4-hydroxyphenylacetaldehyde. 3-Methoxytyramine + H2O + Oxygen <=> 3-Methoxy-4-hydroxyphenylacetaldehyde + Hydrogen peroxide + Ammonia (R04890, EC 1.4.3.4). Catalysed by monoamine oxidase: FFM81_029835.
  L-Noradrenaline => 3,4-Dihydroxymandelaldehyde. L-Noradrenaline + H2O + Oxygen <=> 3,4-Dihydroxymandelaldehyde + Ammonia + Hydrogen peroxide (R02532, EC 1.4.3.4). Catalysed by monoamine oxidase: FFM81_029835.
  L-Normetanephrine => 3-Methoxy-4-hydroxyphenylglycolaldehyde. L-Normetanephrine + H2O + Oxygen <=> 3-Methoxy-4-hydroxyphenylglycolaldehyde + Ammonia + Hydrogen peroxide (R04893, EC 1.4.3.4). Catalysed by monoamine oxidase: FFM81_029835.
  L-Adrenaline => 3,4-Dihydroxymandelaldehyde. L-Adrenaline + H2O + Oxygen <=> 3,4-Dihydroxymandelaldehyde + Methylamine + Hydrogen peroxide (R02919, EC 1.4.3.4). Catalysed by monoamine oxidase: FFM81_029835.
  L-Metanephrine => 3-Methoxy-4-hydroxyphenylglycolaldehyde. L-Metanephrine + H2O + Oxygen <=> 3-Methoxy-4-hydroxyphenylglycolaldehyde + Hydrogen peroxide + Methylamine (R04894, EC 1.4.3.4). Catalysed by monoamine oxidase: FFM81_029835.
  3-Hydroxyphenylacetate => 3,4-Dihydroxyphenylacetate. 3-Hydroxyphenylacetate + Oxygen + NADH + H+ <=> 3,4-Dihydroxyphenylacetate + NAD+ + H2O (R03299, EC 1.14.14.9). Catalysed by 4-hydroxyphenylacetate 3-monooxygenase: FFM81_027330.
  3,4-Dihydroxyphenylethyleneglycol <=> 3,4-Dihydroxymandelaldehyde. 3,4-Dihydroxyphenylethyleneglycol + NAD+ <=> 3,4-Dihydroxymandelaldehyde + NADH + H+ (R04880, EC 1.1.1.1). Catalysed by alcohol dehydrogenase: FFM81_015055, FFM81_006725, FFM81_008865; S-(hydroxymethyl)glutathione dehydrogenase / alcohol dehydrogenase: FFM81_010215, FFM81_024530.

This pathway is Tyrosine metabolism - Rhizobium hidalgonense.
KEGG pathway rhid00350
Class: Metabolism > Amino acid metabolism

## Modules complete in this genome
  Tyrosine degradation, tyrosine => homogentisate (M00044)
